MapMan bin: Protein modification > phosphorylation > protein kinase (NAK)
Species: Glycine max
Database: MapMan bin assignment (PLAZA 5.0)
Identifier: 18.4.13
Parent bin: Protein modification > phosphorylation

Genes assigned to this bin (4):
LOC100780879, LOC100803659, LOC100810160, LOC100808507
